Pathway: Glutathione metabolism - Emys orbicularis (European pond turtle)
KEGG pathway eob00480
Organism: Emys orbicularis (European pond turtle) (Eukaryotes > Animals > Reptiles > Testudines)
Projected from a reference pathway through KEGG orthologs, so not all of it need apply to this organism.
Only part of this genome's gene assignments is listed here.
Class: Metabolism > Metabolism of other amino acids

[Glutathione biosynthesis, glutamate => glutathione (module M00118, complete in this genome)]
1. L-Glutamate => gamma-L-Glutamyl-L-cysteine. ATP + L-Glutamate + L-Cysteine <=> ADP + Orthophosphate + gamma-L-Glutamyl-L-cysteine (R00894, EC 6.3.2.2). Catalysed by glutamate---cysteine ligase catalytic subunit: GCLC (135875798); glutamate---cysteine ligase regulatory subunit: GCLM (135882235).
2. gamma-L-Glutamyl-L-cysteine => Glutathione. ATP + gamma-L-Glutamyl-L-cysteine + Glycine <=> ADP + Orthophosphate + Glutathione (R00497, EC 6.3.2.3). Catalysed by glutathione synthase: GSS (135886677).

[Further reactions]
* gamma-L-Glutamyl-L-cysteine => L-Cysteine + 5-Oxoproline. gamma-L-Glutamyl-L-cysteine <=> 5-Oxoproline + L-Cysteine (R02743, EC 4.3.2.9). Catalysed by gamma-glutamylcyclotransferase: GGCT (135874914).
* 5-Oxoproline => L-Glutamate. ATP + 5-Oxoproline + 2 H2O <=> ADP + Orthophosphate + L-Glutamate (R00251, EC 3.5.2.9). Catalysed by 5-oxoprolinase (ATP-hydrolysing): OPLAH (135874531).
* NADPH + Glutathione disulfide => NADP+ + Glutathione. 2 Glutathione + NADP+ <=> Glutathione disulfide + NADPH + H+ (R00115, EC 1.8.1.7). Catalysed by glutathione reductase (NADPH): GSR (135879034).
* Glutathione => Glutathione disulfide. Hydrogen peroxide + 2 Glutathione <=> Glutathione disulfide + 2 H2O (R00274, EC 1.11.1.9). Catalysed by glutathione peroxidase: GPX2 (135878175), GPX8 (135880310), GPX1 (135881986), GPX3 (135882490), GPX7 (135882814).
* Glutathione => Cys-Gly + L-Glutamate. Glutathione + H2O <=> Cys-Gly + L-Glutamate (R00494, EC 3.4.19.13). Catalysed by gamma-glutamyltranspeptidase / glutathione hydrolase: GGT7 (135886853); gamma-glutamyltranspeptidase / glutathione hydrolase / leukotriene-C4 hydrolase: GGT1 (135890203).
* Glutathione + L-Amino acid => (5-L-Glutamyl)-L-amino acid + Cys-Gly. Glutathione + L-Amino acid <=> Cys-Gly + (5-L-Glutamyl)-L-amino acid (R01262, EC 2.3.2.2). Catalysed by gamma-glutamyltranspeptidase / glutathione hydrolase: GGT7; gamma-glutamyltranspeptidase / glutathione hydrolase / leukotriene-C4 hydrolase: GGT1.
* (5-L-Glutamyl)-L-amino acid <=> 5-Oxoproline + L-Amino acid (R03749, EC 4.3.2.9). Catalysed by gamma-glutamylcyclotransferase: GGCT.
* Glutathione => Glutathione disulfide. Insulin + 2 Glutathione <=> Reduced insulin + Glutathione disulfide (R02824, EC 1.8.4.2). Catalysed by protein-disulfide reductase (glutathione): TXNDC12 (135882563).
* RX + Glutathione => R-S-Glutathione. RX + Glutathione <=> Halide + R-S-Glutathione (R03522, EC 2.5.1.18). Catalysed by prostaglandin-H2 D-isomerase / glutathione transferase: HPGDS (135879637); glutathione S-transferase kappa 1: GSTK1 (135876533); glutathione transferase: LANCL1 (135885450).
* R-S-Glutathione => R-S-Cysteinylglycine + L-Glutamate. R-S-Glutathione + H2O <=> R-S-Cysteinylglycine + L-Glutamate (R03916, EC 2.3.2.2). Catalysed by gamma-glutamyltranspeptidase / glutathione hydrolase: GGT7; gamma-glutamyltranspeptidase / glutathione hydrolase / leukotriene-C4 hydrolase: GGT1.
* Glutathione => Glutathione disulfide. Protein dithiol + Glutathione disulfide <=> Protein disulfide + 2 Glutathione (R03915, EC 1.8.4.2). Catalysed by protein-disulfide reductase (glutathione): TXNDC12.
* Glutathione <=> Cys-Gly + 5-Oxoproline (R11861, EC 4.3.2.7). Catalysed by glutathione-specific gamma-glutamylcyclotransferase: CHAC2 (135876052), CHAC1 (135877748).
* Glutathione => Glutathione disulfide. 2 Glutathione + ROOH <=> Glutathione disulfide + H2O + ROH (R12578, EC 1.11.1.27). Catalysed by peroxiredoxin 6: PRDX6 (135883148).
* Spermidine => Spermine. S-Adenosylmethioninamine + Spermidine <=> 5'-Methylthioadenosine + Spermine (R02869, EC 2.5.1.22). Catalysed by spermine synthase: SMS (135877279).
* Tryparedoxin => Tryparedoxin disulfide. 2'-Deoxyribonucleoside diphosphate + Tryparedoxin disulfide + H2O <=> Ribonucleoside diphosphate + Tryparedoxin (R08363, EC 1.17.4.1). Catalysed by ribonucleoside-diphosphate reductase subunit M1: RRM1 (135895370); ribonucleoside-diphosphate reductase subunit M2: RRM2B (135874374), RRM2 (135876030).
* Trypanothione => Trypanothione disulfide. 2'-Deoxyribonucleoside diphosphate + Trypanothione disulfide + H2O <=> Ribonucleoside diphosphate + Trypanothione (R08364, EC 1.17.4.1). Catalysed by ribonucleoside-diphosphate reductase subunit M1: RRM1; ribonucleoside-diphosphate reductase subunit M2: RRM2B, RRM2.
* NADP+ => NADPH. Isocitrate + NADP+ <=> 2-Oxoglutarate + CO2 + NADPH + H+ (R00267, EC 1.1.1.42). Catalysed by isocitrate dehydrogenase: IDH2 (135884662), IDH1 (135885468).
* NADP+ => NADPH. 6-Phospho-D-gluconate + NADP+ <=> D-Ribulose 5-phosphate + CO2 + NADPH + H+ (R01528, EC 1.1.1.44). Catalysed by 6-phosphogluconate dehydrogenase: PGD (135893503).
* NADP+ => NADPH. beta-D-Glucose 6-phosphate + NADP+ <=> D-Glucono-1,5-lactone 6-phosphate + NADPH + H+ (R02736, EC 1.1.1.363, 1.1.1.49). Catalysed by glucose-6-phosphate 1-dehydrogenase: G6PD (135895113).
* L-Ornithine => Putrescine. L-Ornithine <=> Putrescine + CO2 (R00670, EC 4.1.1.17). Catalysed by ornithine decarboxylase: ODC1 (135876843).

[Modules complete in this genome]
* Glutathione biosynthesis, glutamate => glutathione (M00118)
